Chromatin organisation > DNA methylation > RNA-directed DNA methylation (RdDM) pathway > ribonuclease (RTL2)
Trochodendron aralioides, MapMan bin assignment (PLAZA 5.0)

Identifier: 12.5.1.12
Parent bin: Chromatin organisation > DNA methylation > RNA-directed DNA methylation (RdDM) pathway

Genes assigned to this bin (3):
- TAR624G0323
- TAR626G0927
- TAR629G3020
